# Retinol metabolism - Diprion similis
KEGG pathway dsm00830
Organism: Diprion similis (Eukaryotes > Animals > Insects > Hymenoptera)
Derived from the reference map by orthology, which does not show that the pathway is active here.
Class: Metabolism > Metabolism of cofactors and vitamins

Reactions
* Retinal => Retinoate. Retinal + NAD+ + H2O <=> Retinoate + NADH + H+ (R02123, EC 1.2.1.36). Catalysed by retinal dehydrogenase: 124406565, 124406581, 124406587, 124407059.
* Retinoate => all-trans-Retinoyl-beta-glucuronide. Retinoate + UDP-glucuronate <=> all-trans-Retinoyl-beta-glucuronide + UDP (R02902, EC 2.4.1.17). Catalysed by glucuronosyltransferase: 124404238, 124404343, 124405436, 124405437, 124405438, 124405439, 124405440, 124405441, 124405442, 124405443, 124405444, 124405445, 124406520, 124406531, 124406542, 124406554, 124406987, 124408201, 124410345, 124410346, 124410814, 124410816, 124410817, 124410818, 124410819, 124410820, 124411097, 124411098, 124412204, 124412458, 124413940, 124414077, 124414091, 124414969, 124414970, 124414971, 124414973, 124414974.
* 11-cis-Retinol => 11-cis-Retinyl palmitate. Palmitoyl-CoA + 11-cis-Retinol <=> CoA + 11-cis-Retinyl palmitate (R08381, EC 2.3.1.76). Catalysed by diacylglycerol O-acyltransferase 1: mdy (124406004).
* 9-cis-Retinal => 9-cis-Retinoic acid. 9-cis-Retinal + NAD+ + H2O <=> 9-cis-Retinoic acid + NADH + H+ (R08385, EC 1.2.1.36). Catalysed by retinal dehydrogenase: 124406565, 124406581, 124406587, 124407059.
* 9-cis-Retinol <=> 9-cis-Retinal. 9-cis-Retinol + NADP+ <=> 9-cis-Retinal + NADPH + H+ (R08383, EC 1.1.1.-). Catalysed by dehydrogenase/reductase SDR family member 4: DHRS4 (124407352); retinol dehydrogenase 12: 124415031, 124416228, 124416229.
* Retinol <=> Retinal. Retinol + NAD+ <=> Retinal + NADH + H+ (R02124, EC 1.1.1.1, 1.1.1.105). Catalysed by S-(hydroxymethyl)glutathione dehydrogenase / alcohol dehydrogenase: Fdh (124408113); all-trans-retinol dehydrogenase (NAD+): 124412917, 124413691.
* Retinol => Retinyl ester. Acyl-CoA + Retinol <=> CoA + Retinyl ester (R02366, EC 2.3.1.76). Catalysed by diacylglycerol O-acyltransferase 1: mdy.
* Retinol <=> Retinyl palmitate. Palmitoyl-CoA + Retinol <=> CoA + Retinyl palmitate (R02367, EC 2.3.1.76). Catalysed by diacylglycerol O-acyltransferase 1: mdy.
* Retinol <=> Retinal. Retinol + NADP+ <=> Retinal + NADPH + H+ (R08379, EC 1.1.1.300). Catalysed by dehydrogenase/reductase SDR family member 4: DHRS4; retinol dehydrogenase 12: 124415031, 124416228, 124416229; retinol dehydrogenase 13: 124408369.
